A KEGG organism pathway
Organism: Otolemur garnettii (small-eared galago) (Eukaryotes > Animals > Mammals > Primates)
Derived from the reference map by orthology, which does not show that the pathway is active here.

Interactions and regulation (reference wiring, genes placed by orthology):
- Key: -> activation, -| inhibition, => induced expression, =| repressed expression, --- binding, -+- dissociation, ..> indirect effect, -/- lost interaction, ... state change.
- IL25 -> the complex of IL17RA + IL17RB
- the complex of IL17RA + IL17RB -> TRADD; the complex of TRAF6 + TRAF3IP2
- TRADD -> FADD
- FADD -> CASP3/CASP8
- the complex of TRAF6 + TRAF3IP2 -> NFKB1/RELA; FOS group (FOS, FOSB, JUN, JUND, FOSL1) (indirect effect)
- FOS group => IL4; IL5; IL13; CCL17; 100952442 [CCL11]
- NFKB1/RELA => IL4; IL5; IL13; CCL17; 100952442 [CCL11]
- TRAF3IP2 -> IL17A; IL17RA
- IL17A -> the complex of IL17RA + IL17RC
- the complex of IL17RA + IL17RC -> MAPK1/MAPK3; GSK3B (indirect effect)
- the complex of IL17RA + IL17RC --- TRAF3IP2
- TRAF3IP2 -> the complex of TRAF5 + TRAF2
- TRAF3IP2 -> TRAF6 (ubiquitination)
- TRAF6 -> the complex of MAP3K7 + TAB3 + TAB2; CEBPB
- TRAF6 -> MAPK14 group (MAPK14, MAPK13, MAPK11, MAPK12, MAPK9, MAPK10, MAPK8, MAPK1, MAPK3, MAPK6, MAPK4, MAPK7, MAPK15) (indirect effect)
- the complex of MAP3K7 + TAB3 + TAB2 -> the complex of IKBKB + CHUK + IKBKG (phosphorylation)
- the complex of IKBKB + CHUK + IKBKG phosphorylates NFKBIA
- MAPK14 group -> FOS group
- FOS group => 100950823 [CXCL1_2_3]/100952509 [CXCL1_2_3]/100952827 [CXCL1_2_3]; 100951772 [CXCL5_6]; CXCL8; CXCL10; 100951799 [CCL2]/100952119 [CCL2]; CCL20; IL6; TNF; PTGS2; CSF3; CSF2; MUC5B/MUC5AC; 100960654 [S100A7]; S100A8; S100A9; LCN2; MMP1; 100952217 [MMP3]; MMP9; MMP13
- CEBPB => 100950823 [CXCL1_2_3]/100952509 [CXCL1_2_3]/100952827 [CXCL1_2_3]; 100951772 [CXCL5_6]; CXCL8; CXCL10; 100951799 [CCL2]/100952119 [CCL2]; CCL20; IL6; TNF; PTGS2; CSF3; CSF2; MUC5B/MUC5AC; 100960654 [S100A7]; S100A8; S100A9; LCN2; MMP1; 100952217 [MMP3]; MMP9; MMP13
- the complex of TRAF5 + TRAF2 -> ELAVL1
- the complex of TRAF5 + TRAF2 -| SRSF1
- GSK3B -| CEBPB (phosphorylation)
- MAPK1/MAPK3 -| CEBPB (phosphorylation)
- TRAF3 -| the complex of IL17RA + IL17RC
- the complex of TNFAIP3 + ANAPC5 -| TRAF6
- the complex of TNFAIP3 + ANAPC5 --- the complex of IL17RA + IL17RC
- TBK1 -| TRAF3IP2 (phosphorylation)
- NFKB1/RELA => 100950823 [CXCL1_2_3]/100952509 [CXCL1_2_3]/100952827 [CXCL1_2_3]; 100951772 [CXCL5_6]; CXCL8; CXCL10; 100951799 [CCL2]/100952119 [CCL2]; CCL20; IL6; TNF; PTGS2; CSF3; CSF2; MUC5B/MUC5AC; 100960654 [S100A7]; S100A8; S100A9; LCN2; MMP1; 100952217 [MMP3]; MMP9; MMP13
- NFKB1/RELA -+- NFKBIA
- IL17F -> the complex of IL17RA + IL17RC
- TRAF4 -| TRAF3IP2
- IKBKE -> TRAF3IP2 (phosphorylation)
- USP25 -| TRAF6; the complex of TRAF5 + TRAF2
- IL17C -> the complex of IL17RA + IL17RE
- the complex of IL17RA + IL17RE -> the complex of TRAF6 + TRAF3IP2
- the complex of TRAF6 + TRAF3IP2 -> NFKB1/RELA; FOS group (indirect effect)
- FOS group => IL1B; IFNG
- NFKB1/RELA => IL1B; IFNG
- IL17B -> IL17RB
- IL17RB -> the complex of TRAF6 + TRAF3IP2
- the complex of TRAF6 + TRAF3IP2 -> NFKB1/RELA; FOS group (indirect effect)

Genes:
- IL17RC (100940690): interleukin-17 receptor C [K05166]
- TBK1 (100940759): serine/threonine-protein kinase TBK1 [K05410; EC 2.7.11.10]
- IL17RE (100941009): interleukin-17 receptor E [K05168]
- TNFAIP3 (100941032): tumor necrosis factor alpha-induced protein 3 [K11859; EC 3.4.19.12]
- IKBKE (100941040): inhibitor of nuclear factor kappa-B kinase subunit epsilon isoform X1 [K07211; EC 2.7.11.10]
- ELAVL1 (100941154): ELAV-like protein 1 [K13088]
- MMP9 (100942813): matrix metalloproteinase-9 [K01403; EC 3.4.24.35]
- PTGS2 (100944482): prostaglandin G/H synthase 2 [K11987; EC 1.14.99.1]
- IL1B (100944877): interleukin-1 beta [K04519]
- IFNG (100945607): interferon gamma [K04687]
- TRAF6 (100945817): TNF receptor-associated factor 6 [K03175; EC 2.3.2.27]
- IL4 (100946038): interleukin-4 isoform X1 [K05430]
- IKBKB (100946157): inhibitor of nuclear factor kappa-B kinase subunit beta [K07209; EC 2.7.11.10]
- MUC5B (100946282): mucin-5B [K13908]
- IL13 (100946348): interleukin-13 [K05435]
- MUC5AC (100946599): mucin-5AC [K13908]
- LCN2 (100946910): neutrophil gelatinase-associated lipocalin [K21129]
- TRAF3 (100947925): TNF receptor-associated factor 3 isoform X1 [K03174]
- NFKBIA (100947991): NF-kappa-B inhibitor alpha [K04734]
- IL17F (100948092): interleukin-17F [K05494]
- CXCL10 (100948306): C-X-C motif chemokine 10 [K12671]
- TRAF4 (100948546): TNF receptor-associated factor 4 [K09848]
- IL6 (100949231): LOW QUALITY PROTEIN: interleukin-6 [K05405]
- CHUK (100949554): inhibitor of nuclear factor kappa-B kinase subunit alpha isoform X1 [K04467; EC 2.7.11.10]
- HSP90B1 (100949628): endoplasmin [K09487]
- 100950823: C-X-C motif chemokine 1/2/3 [K05505]
- S100A9 (100950887): protein S100-A9 [K21128]
- NFKB1 (100951061): nuclear factor NF-kappa-B p105 subunit isoform X1 [K02580]
- MAPK1 (100951533): mitogen-activated protein kinase 1 [K04371; EC 2.7.11.24]
- CSF3 (100951748): granulocyte colony-stimulating factor isoform X1 [K05423]
- 100951772: C-X-C motif chemokine 5/6 [K05506]
- 100951799: C-C motif chemokine 2 [K14624]
- MMP1 (100951906): interstitial collagenase [K01388; EC 3.4.24.7]
- 100952119: C-C motif chemokine 2 [K14624]
- 100952217: stromelysin-1 [K01394; EC 3.4.24.17]
- TRADD (100952230): tumor necrosis factor receptor type 1-associated DEATH domain protein [K03171]
- 100952442: C-C motif chemokine 11 [K16597]
- CEBPB (100952496): CCAAT/enhancer-binding protein beta [K10048]
- 100952509: C-X-C motif chemokine 1/2/3 [K05505]
- MMP13 (100952543): collagenase 3 [K07994; EC 3.4.24.-]
- GSK3B (100952751): glycogen synthase kinase-3 beta [K03083; EC 2.7.11.26]
- 100952827: C-X-C motif chemokine 1/2/3 [K05505]
- FOS (100953435): proto-oncogene c-Fos [K04379]
- MAPK6 (100953618): mitogen-activated protein kinase 6 isoform X1 [K06855; EC 2.7.11.24]
- TRAF3IP2 (100954229): adapter protein CIKS [K21124]
- IL17B (100954447): interleukin-17B isoform X2 [K05490]
- IL17A (100954700): interleukin-17A [K05489]
- 100954869: LOW QUALITY PROTEIN: heat shock protein HSP 90-alpha-like [K04079]
- IL5 (100955379): interleukin-5 isoform X1 [K05428]
- IL25 (100955822): interleukin-25 [K05493]
- CCL20 (100955938): C-C motif chemokine 20 [K14625]
- TAB2 (100955970): TGF-beta-activated kinase 1 and MAP3K7-binding protein 2 [K04404]
- TAB3 (100956190): TGF-beta-activated kinase 1 and MAP3K7-binding protein 3 [K12793]
- MAPK14 (100956269): mitogen-activated protein kinase 14 isoform X1 [K04441; EC 2.7.11.24]
- MAPK4 (100956763): mitogen-activated protein kinase 4 [K06855; EC 2.7.11.24]
- MAPK13 (100957118): mitogen-activated protein kinase 13 [K04441; EC 2.7.11.24]
- MAPK9 (100957169): mitogen-activated protein kinase 9 isoform X1 [K04440; EC 2.7.11.24]
- MAPK3 (100957343): mitogen-activated protein kinase 3 [K04371; EC 2.7.11.24]
- JUND (100957768): transcription factor jun-D [K04449]
- TRAF5 (100957799): TNF receptor-associated factor 5 [K09849]
- RELA (100957990): transcription factor p65 isoform X3 [K04735]
- CSF2 (100958428): granulocyte-macrophage colony-stimulating factor [K05427]
- IKBKG (100958883): NF-kappa-B essential modulator isoform X1 [K07210]
- ANAPC5 (100958930): anaphase-promoting complex subunit 5 isoform X1 [K03352]
- IL17D (100959364): interleukin-17D [K05492]
- HSP90AB1 (100959852): heat shock protein HSP 90-beta [K04079]
- FOSB (100959899): protein fosB [K09029]
- MAPK10 (100960275): mitogen-activated protein kinase 10 isoform X1 [K04440; EC 2.7.11.24]
- FADD (100960309): FAS-associated death domain protein [K02373]
- S100A8 (100960339): protein S100-A8 [K21127]
- 100960654: protein S100-A7-like [K21126]
- CASP3 (100961435): caspase-3 [K02187; EC 3.4.22.56]
- MAPK7 (100962878): mitogen-activated protein kinase 7 [K04464; EC 2.7.11.24]
- MAP3K7 (100962907): mitogen-activated protein kinase kinase kinase 7 isoform X1 [K04427; EC 2.7.11.25]
- FOSL1 (100962923): fos-related antigen 1 isoform X1 [K04502]
- SRSF1 (100963540): serine/arginine-rich splicing factor 1 [K12890]
- TNF (100963613): tumor necrosis factor [K03156]
- IL17RA (100963957): interleukin-17 receptor A isoform X1 [K05164]
- MAPK11 (100963993): mitogen-activated protein kinase 11 isoform X2 [K04441; EC 2.7.11.24]
- MAPK12 (100964304): mitogen-activated protein kinase 12 [K04441; EC 2.7.11.24]
- USP25 (100964520): ubiquitin carboxyl-terminal hydrolase 25 isoform X3 [K11849; EC 3.4.19.12]
- MAPK15 (100964748): mitogen-activated protein kinase 15 [K19603; EC 2.7.11.24]
- JUN (100965098): transcription factor AP-1 [K04448]
- IL17RB (100965188): interleukin-17 receptor B [K05165]
- CASP8 (100965468): caspase-8 isoform X1 [K04398; EC 3.4.22.61]
- CCL17 (100965733): C-C motif chemokine 17 [K21083]
- TRAF2 (100966378): TNF receptor-associated factor 2 [K03173; EC 2.3.2.27]
- IL17C (100966842): interleukin-17C [K05491]
- MAPK8 (100967053): mitogen-activated protein kinase 8 isoform X1 [K04440; EC 2.7.11.24]
- CXCL8 (111725388): interleukin-8 [K10030]

This pathway is IL-17 signaling pathway - Otolemur garnettii (small-eared galago).
KEGG pathway oga04657
Class: Organismal Systems > Immune system

The interleukin 17 (IL-17) family, a subset of cytokines consisting of IL-17A-F, plays crucial roles in both acute and chronic inflammatory responses. IL-17A, the hallmark cytokine of the newly defined T helper 17 (TH17) cell subset, has important roles in protecting the host against extracellular pathogens, but also promotes inflammatory pathology in autoimmune disease, whereas IL-17F is mainly involved in mucosal host defense mechanisms. IL-17E (IL-25) is an amplifier of Th2 immune responses. IL-17C has biological functions similar to those of IL-17A. The functions of IL-17B and IL-17D remain largely elusive. The IL-17 family signals via their correspondent receptors and activates downstream pathways that include NF-kappaB, MAPKs and C/EBPs to induce the expression of antimicrobial peptides, cytokines and chemokines. The receptor proximal adaptor Act1 (an NF-kappaB activator 1) is considered as the master mediator in IL-17A signaling. It is likely that Act1 is a common signal adaptor also shared by other members mediated signalings in this family.

Related pathways:
- MAPK signaling pathway; Cytokine-cytokine receptor interaction; NF-kappa B signaling pathway; Apoptosis; Th17 cell differentiation
